heptaprenyl diphosphate biosynthesis

Organism: Listeria monocytogenes 10403S
Source: 10403s_RastCyc 1.0.2.1
This pathway was predicted computationally in this organism.

Reactions in order:
1. (2E,6E)-farnesyl diphosphate + 4 isopentenyl diphosphate => all-trans-heptaprenyl diphosphate + 4 diphosphate (EC 2.5.1.30; TRANS-HEXAPRENYLTRANSTRANSFERASE-RXN)
   enzyme: Heptaprenyl diphosphate synthase component I (EC 2.5.1.30), encoded by LMRG_01079, LMRG_02185
   enzyme: Heptaprenyl diphosphate synthase component II (EC 2.5.1.30), encoded by LMRG_02186, LMRG_01077

Genes (4): LMRG_01079, LMRG_02186, LMRG_01077, LMRG_02185

Identifier: PWY-5807
Pathway class: Polyprenyl Biosynthesis
Linked pathways: (2E,6E)-farnesyl diphosphate -> trans, trans-farnesyl diphosphate biosynthesis
Evidence: computational
